# Neobacillus sp. D3-1R

Carbohydrate-active enzymes of this genome, by CAZy family (locus or protein name [GenBank protein]).
Taxonomy ID: 3445778
Lineage: cellular organisms; Bacteria; Bacillati; Bacillota; Bacilli; Caryophanales; Bacillaceae; Neobacillus; unclassified Neobacillus
Glycoside Hydrolases (GH) in 26 proteins; GlycosylTransferases (GT) in 40 proteins; Carbohydrate Esterases (CE) in 10 proteins; Carbohydrate-Binding Modules (CBM) in 28 proteins

GH3
  ACSBPO_03325 (BglX) [XZF83897.1]
GH4
  ACSBPO_19485 [XZF82585.1]
GH13
  ACSBPO_19160 [XZF82531.1]
  ACSBPO_21880 [XZF83021.1]
  ACSBPO_05930 [XZF84375.1]
  ACSBPO_21945 [XZF83034.1]
GH16
  ACSBPO_03310 [XZF83894.1]
GH16+CBM4+CBM4+CBM4+CBM4
  ACSBPO_03315 [XZF83895.1]
GH18
  ACSBPO_12710 [XZF85600.1]
  ACSBPO_11885 [XZF85497.1]
GH23
  ACSBPO_06190 [XZF84425.1]
GH30
  ACSBPO_03280 [XZF83888.1]
GH31
  ACSBPO_03240 [XZF83880.1]
GH32
  ACSBPO_04965 [XZF85546.1]
GH65
  ACSBPO_18440 [XZF82392.1]
  ACSBPO_18450 [XZF82394.1]
GH170
  ACSBPO_19470 [XZF82582.1]
GH176
  ACSBPO_19360 [XZF82562.1]
GT2
  ACSBPO_03070 [XZF83848.1]
  ACSBPO_20835 [XZF82844.1]
  ACSBPO_06335 [XZF84453.1]
  ACSBPO_09735 [XZF85095.1]
  ACSBPO_14090 [XZF81599.1]
  ACSBPO_04410 [XZF84102.1]
  ACSBPO_01095 [XZF83471.1]
  ACSBPO_14110 [XZF81603.1]
  ACSBPO_06350 [XZF85560.1]
  ACSBPO_20830 [XZF82843.1]
GT2+GT2
  ACSBPO_03170 [XZF83866.1]
GT4
  ACSBPO_15820 [XZF81918.1]
  ACSBPO_14115 [XZF81604.1]
  ACSBPO_14100 [XZF81601.1]
  ACSBPO_14085 [XZF81598.1]
  ACSBPO_14605 (BshA) [XZF81698.1]
  ACSBPO_20825 [XZF82842.1]
  ACSBPO_20845 [XZF82846.1]
  ACSBPO_14105 [XZF81602.1]
  ACSBPO_19905 [XZF82665.1]
  ACSBPO_14130 [XZF81607.1]
  ACSBPO_01090 [XZF83470.1]
  ACSBPO_20865 [XZF82850.1]
GT5
  ACSBPO_17795 (GlgA) [XZF82294.1]
GT26
  ACSBPO_21020 [XZF82881.1]
GT28
  ACSBPO_04345 [XZF84089.1]
GT35
  ACSBPO_17790 [XZF82293.1]
GT51
  ACSBPO_18480 [XZF82400.1]
  ACSBPO_08895 [XZF84938.1]
  ACSBPO_21525 [XZF82979.1]
  ACSBPO_03395 [XZF83910.1]
  ACSBPO_14535 [XZF81684.1]
  ACSBPO_17385 [XZF82218.1]
GT119
  ACSBPO_07385 (SpovE) [XZF84644.1]
  ACSBPO_00045 [XZF83294.1]
  ACSBPO_11075 [XZF85589.1]
  ACSBPO_18965 (RodA) [XZF82493.1]
  ACSBPO_07125 [XZF84592.1]
GT122
  ACSBPO_13920 [XZF81568.1]
GTnc
  ACSBPO_14075 [XZF81596.1]
CE4
  ACSBPO_01520 (PdaA) [XZF85524.1]
  ACSBPO_23380 (PdaB) [XZF83277.1]
  ACSBPO_08095 [XZF84783.1]
  ACSBPO_04565 [XZF84133.1]
  ACSBPO_04920 [XZF84184.1]
  ACSBPO_03245 [XZF83881.1]
CE7
  ACSBPO_12740 [XZF81340.1]
CE9
  ACSBPO_19525 (NagA) [XZF82592.1]
CE12
  ACSBPO_11095 [XZF85344.1]
CE14
  ACSBPO_14610 (Bshb1) [XZF81699.1]
CBM34+GH13
  ACSBPO_05910 [XZF84372.1]
  ACSBPO_12835 [XZF81359.1]
CBM41+CBM48+GH13
  ACSBPO_04265 [XZF84073.1]
CBM48+CBM48+CBM41+CBM48+GH13+CBM41+CBM48+GH13
  ACSBPO_20035 (PulA) [XZF82691.1]
CBM48+GH13
  ACSBPO_17810 (GlgB) [XZF82297.1]
CBM50
  ACSBPO_16770 (SpoviD) [XZF82098.1]
  ACSBPO_12335 [XZF81262.1]
  ACSBPO_06800 [XZF84529.1]
  ACSBPO_06570 [XZF84486.1]
  ACSBPO_09635 [XZF85077.1]
  ACSBPO_22255 [XZF83094.1]
  ACSBPO_14900 [XZF81754.1]
  ACSBPO_01330 (SafA) [XZF83514.1]
  ACSBPO_21135 [XZF82904.1]
  ACSBPO_10415 [XZF85217.1]
CBM50+CBM50
  ACSBPO_15755 [XZF81905.1]
  ACSBPO_21140 (fragment) [XZF82905.1]
  ACSBPO_09595 [XZF85069.1]
  ACSBPO_12260 [XZF81248.1]
  ACSBPO_22055 [XZF83055.1]
  ACSBPO_14940 [XZF81760.1]
CBM50+CBM50+GH18
  ACSBPO_22580 [XZF83145.1]
  ACSBPO_12285 [XZF81253.1]
CBM68+CBM48+GH13
  ACSBPO_17515 (PulA) [XZF82241.1]